# Porphyrin metabolism - Bacillus aerius
KEGG pathway baei00860
Organism: Bacillus aerius (Prokaryotes > Bacteria > Bacilli > Bacillus)
The steps and any description are KEGG's general ones. This genome's genes are matched to them by orthology.
Class: Metabolism > Metabolism of cofactors and vitamins

[Heme biosynthesis, bacteria, glutamyl-tRNA => coproporphyrin III => heme (module M00926, complete in this genome)]
1. L-Glutamyl-tRNA(Glu) => (S)-4-Amino-5-oxopentanoate. L-Glutamyl-tRNA(Glu) + NADPH + H+ <=> (S)-4-Amino-5-oxopentanoate + tRNA(Glu) + NADP+ (R04109, EC 1.2.1.70). Catalysed by glutamyl-tRNA reductase: hemA (RE735_07200).
2. (S)-4-Amino-5-oxopentanoate => 5-Aminolevulinate. 5-Aminolevulinate <=> (S)-4-Amino-5-oxopentanoate (R02272, EC 5.4.3.8). Catalysed by glutamate-1-semialdehyde 2,1-aminomutase: hemL (RE735_07225), RE735_15190.
3. 5-Aminolevulinate => Porphobilinogen. 2 5-Aminolevulinate <=> Porphobilinogen + 2 H2O (R00036, EC 4.2.1.24). Catalysed by porphobilinogen synthase: hemB (RE735_07220).
4. Porphobilinogen => Hydroxymethylbilane. 4 Porphobilinogen + H2O <=> Hydroxymethylbilane + 4 Ammonia (R00084, EC 2.5.1.61). Catalysed by hydroxymethylbilane synthase: hemC (RE735_07210).
5. Hydroxymethylbilane => Uroporphyrinogen III. Hydroxymethylbilane <=> Uroporphyrinogen III + H2O (R03165, EC 4.2.1.75). Catalysed by uroporphyrinogen-III synthase: RE735_07215, RE735_10655.
6. Uroporphyrinogen III => Coproporphyrinogen III. Uroporphyrinogen III <=> Coproporphyrinogen III + 4 CO2 (R03197, EC 4.1.1.37). Catalysed by uroporphyrinogen decarboxylase: hemE (RE735_14445).
7. Coproporphyrinogen III => Coproporphyrin III. Coproporphyrinogen III + 3 Oxygen <=> Coproporphyrin III + 3 Hydrogen peroxide (R04178, EC 1.3.3.15). Catalysed by protoporphyrinogen/coproporphyrinogen III oxidase: hemY (RE735_14435).
8. Coproporphyrin III => Fe-coproporphyrin III. Fe-coproporphyrin III + 2 H+ <=> Coproporphyrin III + Fe2+ (R11329, EC 4.99.1.9). Catalysed by protoporphyrin/coproporphyrin ferrochelatase: hemH (RE735_14440).
9. Fe-coproporphyrin III => Heme. Fe-coproporphyrin III + 2 Hydrogen peroxide <=> Heme + 2 CO2 + 4 H2O (R11522, EC 1.3.98.5). Catalysed by hydrogen peroxide-dependent heme synthase: RE735_02205.

[Siroheme biosynthesis, glutamyl-tRNA => siroheme (module M00846, complete in this genome)]
1. L-Glutamyl-tRNA(Glu) => (S)-4-Amino-5-oxopentanoate. Reaction R04109 (hemA), as in step 1 of module M00926.
2. (S)-4-Amino-5-oxopentanoate => 5-Aminolevulinate. Reaction R02272 (hemL, RE735_15190), as in step 2 of module M00926.
3. 5-Aminolevulinate => Porphobilinogen. Reaction R00036 (hemB), as in step 3 of module M00926.
4. Porphobilinogen => Hydroxymethylbilane. Reaction R00084 (hemC), as in step 4 of module M00926.
5. Hydroxymethylbilane => Uroporphyrinogen III. Reaction R03165 (RE735_07215, RE735_10655), as in step 5 of module M00926.
6. Uroporphyrinogen III => Precorrin 2. 2 S-Adenosyl-L-methionine + Uroporphyrinogen III <=> 2 S-Adenosyl-L-homocysteine + Precorrin 2 (R03194, EC 2.1.1.107). Catalysed by uroporphyrin-III C-methyltransferase: cobA (RE735_12035).
7. Precorrin 2 => Sirohydrochlorin. Precorrin 2 + NAD+ <=> Sirohydrochlorin + NADH + H+ (R03947, EC 1.3.1.76). Catalysed by precorrin-2 dehydrogenase: RE735_12025.
8. Sirohydrochlorin => Siroheme. Siroheme + 2 H+ <=> Fe2+ + Sirohydrochlorin (R02864, EC 4.99.1.4). Catalysed by sirohydrochlorin ferrochelatase: RE735_12030.

[Heme biosynthesis, plants and bacteria, glutamate => heme (module M00121, partly present)]
1. L-Glutamate => L-Glutamyl-tRNA(Glu). Reaction R05578. No gene is listed for this step.
2. L-Glutamyl-tRNA(Glu) => (S)-4-Amino-5-oxopentanoate. Reaction R04109 (hemA), as in step 1 of module M00926.
3. (S)-4-Amino-5-oxopentanoate => 5-Aminolevulinate. Reaction R02272 (hemL, RE735_15190), as in step 2 of module M00926.
4. 5-Aminolevulinate => Porphobilinogen. Reaction R00036 (hemB), as in step 3 of module M00926.
5. Porphobilinogen => Hydroxymethylbilane. Reaction R00084 (hemC), as in step 4 of module M00926.
6. Hydroxymethylbilane => Uroporphyrinogen III. Reaction R03165 (RE735_07215, RE735_10655), as in step 5 of module M00926.
7. Uroporphyrinogen III => Coproporphyrinogen III. Reaction R03197 (hemE), as in step 6 of module M00926.
8. Coproporphyrinogen III => Protoporphyrinogen IX. Coproporphyrinogen III + 2 S-Adenosyl-L-methionine <=> Protoporphyrinogen IX + 2 CO2 + 2 L-Methionine + 2 5'-Deoxyadenosine (R06895, EC 1.3.98.3). Catalysed by oxygen-independent coproporphyrinogen III oxidase: hemW (RE735_08285), RE735_14585.
9. Protoporphyrinogen IX => Protoporphyrin. Protoporphyrinogen IX + 3 Oxygen <=> Protoporphyrin + 3 Hydrogen peroxide (R03222, EC 1.3.3.4). Catalysed by protoporphyrinogen/coproporphyrinogen III oxidase: hemY.
10. Protoporphyrin => Heme. Protoporphyrin + Fe2+ <=> Heme + 2 H+ (R00310, EC 4.98.1.1). Catalysed by protoporphyrin/coproporphyrin ferrochelatase: hemH.

[Further reactions]
Cob(II)yrinate a,c diamide => Adenosyl cobyrinate a,c diamide. 2 ATP + 2 Cob(II)yrinate a,c diamide + [Reduced NADPH---hemoprotein reductase] <=> 2 Triphosphate + 2 Adenosyl cobyrinate a,c diamide + [Oxidized NADPH---hemoprotein reductase] (R12184, EC 2.5.1.17). Catalysed by cob(I)alamin adenosyltransferase: RE735_04110.
Fe-coproporphyrin III => Heme. Fe-coproporphyrin III + 2 S-Adenosyl-L-methionine <=> Heme + 2 CO2 + 2 5'-Deoxyadenosine + 2 L-Methionine (R12002, EC 1.3.98.6). Catalysed by AdoMet-dependent heme synthase: RE735_09210.
Cob(I)yrinate a,c diamide => Adenosyl cobyrinate a,c diamide. Cob(I)yrinate a,c diamide + ATP <=> Adenosyl cobyrinate a,c diamide + Triphosphate (R05220, EC 2.5.1.17). Catalysed by cob(I)alamin adenosyltransferase: RE735_04110.
Uroporphyrinogen I => Coproporphyrinogen I. Uroporphyrinogen I <=> Coproporphyrinogen I + 4 CO2 (R04972, EC 4.1.1.37). Catalysed by uroporphyrinogen decarboxylase: hemE.
Heme => Heme O. Heme + H2O + trans,trans-Farnesyl diphosphate <=> Heme O + Diphosphate (R07411, EC 2.5.1.141). Catalysed by heme o synthase: cyoE (RE735_12440).
Heme O => Heme A. Heme O + H2O + 2 Acceptor <=> Heme A + 2 Reduced acceptor (R07412, EC 1.17.99.9). Catalysed by heme a synthase: RE735_12445.
Cob(I)alamin => Cobamide coenzyme. ATP + Cob(I)alamin <=> Triphosphate + Cobamide coenzyme (R01492, EC 2.5.1.17). Catalysed by cob(I)alamin adenosyltransferase: RE735_04110.
Cobinamide => Adenosyl cobinamide. ATP + Cobinamide <=> Triphosphate + Adenosyl cobinamide (R07268, EC 2.5.1.17). Catalysed by cob(I)alamin adenosyltransferase: RE735_04110.

[Modules complete in this genome]
Siroheme biosynthesis, glutamyl-tRNA => siroheme (M00846)
Heme biosynthesis, bacteria, glutamyl-tRNA => coproporphyrin III => heme (M00926)
